MapMan bin: Carbohydrate metabolism > plastidial glycolysis
Species: Trifolium pratense
Database: MapMan bin assignment (PLAZA 5.0)
Identifier: 3.12
Parent bin: Carbohydrate metabolism
Child terms with annotated genes: Carbohydrate metabolism > plastidial glycolysis > ATP-dependent phosphofructokinase (2); Carbohydrate metabolism > plastidial glycolysis > fructose-1,6-bisphosphate aldolase (2); Carbohydrate metabolism > plastidial glycolysis > triosephosphate isomerase (1); Carbohydrate metabolism > plastidial glycolysis > glyceraldehyde 3-phosphate dehydrogenase (1); Carbohydrate metabolism > plastidial glycolysis > phosphoglycerate kinase (1); Carbohydrate metabolism > plastidial glycolysis > phosphoglycerate mutase (2); Carbohydrate metabolism > plastidial glycolysis > enolase (1); Carbohydrate metabolism > plastidial glycolysis > pyruvate kinase (4)

Carbohydrate metabolism > plastidial glycolysis > ATP-dependent phosphofructokinase (2):
- TPR.G29975
- TPR.G14617

Carbohydrate metabolism > plastidial glycolysis > fructose-1,6-bisphosphate aldolase (2):
TPR.G16228, TPR.G4846

Carbohydrate metabolism > plastidial glycolysis > triosephosphate isomerase (1):
TPR.G32799

Carbohydrate metabolism > plastidial glycolysis > glyceraldehyde 3-phosphate dehydrogenase (1):
TPR.G1595

Carbohydrate metabolism > plastidial glycolysis > phosphoglycerate kinase (1):
TPR.G33825

Carbohydrate metabolism > plastidial glycolysis > phosphoglycerate mutase (2):
TPR.G2209 TPR.G35204

Carbohydrate metabolism > plastidial glycolysis > enolase (1):
TPR.G21308

Carbohydrate metabolism > plastidial glycolysis > pyruvate kinase (4):
- TPR.G7745
- TPR.G27538
- TPR.G22811
- TPR.G36692
